D-ribose degradation in Streptomyces marincola

Class: Carbohydrate metabolism. Proteins placed by automatic annotation (unreviewed entries).

Sub-pathway: D-ribose 5-phosphate from beta-D-ribopyranose
Step 2 of 2: ribokinase (EC 2.7.1.15). Genes: rbsK (CAG99_20710, A0A1W7D1Y9)
  D-ribose + ATP = D-ribose 5-phosphate + ADP + H(+) [RHEA:13697]
